A KEGG organism pathway
Organism: Flammeovirga kamogawensis (Prokaryotes > Bacteria > Bacteroidota > Flammeovirga)
Derived from the reference map by orthology, which does not show that the pathway is active here.

Reaction sequence 1
(1) L-Aspartate => 4-Phospho-L-aspartate. ATP + L-Aspartate <=> ADP + 4-Phospho-L-aspartate (R00480, EC 2.7.2.4). Catalysed by aspartate kinase: KM029_04030, KM029_04155; bifunctional aspartokinase / homoserine dehydrogenase 1: thrA (KM029_11865).
(2) 4-Phospho-L-aspartate => L-Aspartate 4-semialdehyde. L-Aspartate 4-semialdehyde + Orthophosphate + NADP+ <=> 4-Phospho-L-aspartate + NADPH + H+ (R02291, EC 1.2.1.11). Catalysed by aspartate-semialdehyde dehydrogenase: KM029_10220.
(3) L-Aspartate 4-semialdehyde <=> L-Homoserine. L-Homoserine + NAD+ <=> L-Aspartate 4-semialdehyde + NADH + H+ (R01773, EC 1.1.1.3). Catalysed by bifunctional aspartokinase / homoserine dehydrogenase 1: thrA. Alternatively: L-Homoserine + NADP+ <=> L-Aspartate 4-semialdehyde + NADPH + H+ (R01775, EC 1.1.1.3). Catalysed by bifunctional aspartokinase / homoserine dehydrogenase 1: thrA.
(4) L-Homoserine => O-Phospho-L-homoserine. ATP + L-Homoserine <=> ADP + O-Phospho-L-homoserine (R01771, EC 2.7.1.39). Catalysed by homoserine kinase: KM029_11860.
(5) O-Phospho-L-homoserine => L-Threonine. O-Phospho-L-homoserine + H2O <=> L-Threonine + Orthophosphate (R01466, EC 4.2.3.1). Catalysed by threonine synthase: thrC (KM029_10850).

Reaction sequence 2
(1) Glycine + Lipoylprotein <=> [Protein]-S8-aminomethyldihydrolipoyllysine + CO2 (R03425, EC 1.4.4.2). Catalysed by glycine cleavage system P protein (glycine dehydrogenase): gcvP (KM029_07980).
(2) [Protein]-S8-aminomethyldihydrolipoyllysine + Tetrahydrofolate <=> Dihydrolipoylprotein + 5,10-Methylenetetrahydrofolate + Ammonia (R04125, EC 2.1.2.10). Catalysed by glycine cleavage system T protein (aminomethyltransferase): gcvT (KM029_02765).
(3) Dihydrolipoylprotein => Lipoylprotein. Dihydrolipoylprotein + NAD+ <=> Lipoylprotein + NADH + H+ (R03815, EC 1.8.1.4). Catalysed by dihydrolipoyl dehydrogenase: lpdA (KM029_01410), lpdA (KM029_11225).
(4) From the substrate of step 2: Glycine + Tetrahydrofolate => Ammonia + 5,10-Methylenetetrahydrofolate. Glycine + Tetrahydrofolate + NAD+ <=> 5,10-Methylenetetrahydrofolate + Ammonia + CO2 + NADH + H+ (R01221, EC 1.4.1.27). Catalysed by glycine cleavage system P protein (glycine dehydrogenase): gcvP; dihydrolipoyl dehydrogenase: lpdA; glycine cleavage system T protein (aminomethyltransferase): gcvT; glycine cleavage system H protein: gcvH (KM029_12230).

Reaction sequence 3
(1) L-Serine + L-Homocysteine => L-Cystathionine. L-Serine + L-Homocysteine <=> L-Cystathionine + H2O (R01290, EC 4.2.1.22). Catalysed by cystathionine beta-synthase: KM029_12690.
(2) L-Cystathionine <=> L-Cysteine. L-Cystathionine + H2O <=> L-Cysteine + Ammonia + 2-Oxobutanoate (R01001, EC 4.4.1.1). Catalysed by cystathionine gamma-lyase: KM029_11385.

Reaction sequence 4 (genes listed for only part of it)
(1) 3-Phospho-D-glycerate <=> 3-Phosphonooxypyruvate. 3-Phospho-D-glycerate + NAD+ <=> 3-Phosphonooxypyruvate + NADH + H+ (R01513, EC 1.1.1.95). Catalysed by D-3-phosphoglycerate dehydrogenase / 2-oxoglutarate reductase: serA (KM029_00385), KM029_14940.
(2) 3-Phosphonooxypyruvate <=> O-Phospho-L-serine. O-Phospho-L-serine + 2-Oxoglutarate <=> 3-Phosphonooxypyruvate + L-Glutamate (R04173, EC 2.6.1.52). Catalysed by phosphoserine aminotransferase: KM029_01355.
(3) O-Phospho-L-serine => L-Serine. Reaction R00582. No gene is listed for this step.

Further reactions
  Glycine <=> L-Serine. 5,10-Methylenetetrahydrofolate + Glycine + H2O <=> Tetrahydrofolate + L-Serine (R00945, EC 2.1.2.1). Catalysed by glycine hydroxymethyltransferase: KM029_12005.
  L-Serine => Pyruvate. L-Serine <=> Pyruvate + Ammonia (R00220, EC 4.3.1.17, 4.3.1.19). Catalysed by L-serine dehydratase: sdaAB (KM029_03500), sdaAA (KM029_10520); threonine dehydratase: ilvA (KM029_16970).
  L-2,4-Diaminobutanoate => 1,3-Diaminopropane. L-2,4-Diaminobutanoate <=> 1,3-Diaminopropane + CO2 (R07650, EC 4.1.1.86). Catalysed by L-2,4-diaminobutyrate decarboxylase: KM029_19420.
  L-Threonine <=> Glycine. L-Threonine <=> Glycine + Acetaldehyde (R00751, EC 4.1.2.48). Catalysed by threonine aldolase: KM029_14305.
  Glycine <=> L-2-Amino-3-oxobutanoic acid. Acetyl-CoA + Glycine <=> CoA + L-2-Amino-3-oxobutanoic acid (R00371, EC 2.3.1.29). Catalysed by glycine C-acetyltransferase: KM029_03130, kbl (KM029_23280).
  Aminoacetone => Methylglyoxal. Aminoacetone + H2O + Oxygen <=> Methylglyoxal + Ammonia + Hydrogen peroxide (R02529, EC 1.4.3.4). Catalysed by monoamine oxidase: KM029_25310.
  Glycine <=> L-Allothreonine. L-Allothreonine <=> Glycine + Acetaldehyde (R06171, EC 4.1.2.48). Catalysed by threonine aldolase: KM029_14305.
  L-Allothreonine => L-2-Amino-3-oxobutanoic acid. L-Allothreonine + NADP+ <=> L-2-Amino-3-oxobutanoic acid + NADPH + H+ (R10851, EC 1.1.1.381). Catalysed by 3-hydroxy acid dehydrogenase / malonic semialdehyde reductase: KM029_08220.
  L-Threonine => 2-Oxobutanoate. L-Threonine <=> 2-Oxobutanoate + Ammonia (R00996, EC 4.3.1.19). Catalysed by threonine dehydratase: ilvA.
  L-Threonine => L-2-Amino-3-oxobutanoic acid. L-Threonine + NAD+ <=> L-2-Amino-3-oxobutanoic acid + NADH + H+ (R01465, EC 1.1.1.103). Catalysed by threonine 3-dehydrogenase: tdh (KM029_23275).
  L-Serine => L-Cysteine. L-Serine + Hydrogen sulfide <=> L-Cysteine + H2O (R00891, EC 4.2.1.22). Catalysed by cystathionine beta-synthase: KM029_12690.
  L-Serine => Phosphatidylserine. CDP-diacylglycerol + L-Serine <=> CMP + Phosphatidylserine (R01800, EC 2.7.8.8). Catalysed by CDP-diacylglycerol---serine O-phosphatidyltransferase: pssA (KM029_03620).
  L-Serine => L-Tryptophan. L-Serine + Indoleglycerol phosphate <=> L-Tryptophan + D-Glyceraldehyde 3-phosphate + H2O (R02722, EC 4.2.1.20). Catalysed by tryptophan synthase alpha chain: KM029_10100; tryptophan synthase beta chain: trpB (KM029_10880).
  D-Glycerate => 2-Phospho-D-glycerate. D-Glycerate + ATP <=> 2-Phospho-D-glycerate + ADP (R08572, EC 2.7.1.165). Catalysed by glycerate 2-kinase: KM029_03785.
  2-Phospho-D-glycerate <=> 3-Phospho-D-glycerate (R01518, EC 5.4.2.12). Catalysed by 2,3-bisphosphoglycerate-independent phosphoglycerate mutase: gpmI (KM029_10620).

Name of this pathway: Glycine, serine and threonine metabolism - Flammeovirga kamogawensis
KEGG pathway fka00260
Class: Metabolism > Amino acid metabolism

Serine is derived from 3-phospho-D-glycerate, an intermediate of glycolysis, and glycine is derived from serine. Threonine is an essential amino acid, which animals cannot synthesize. In bacteria and plants, threonine is derived from aspartate.

Modules complete in this genome
  Cysteine biosynthesis, homocysteine + serine => cysteine (M00338)
  Threonine biosynthesis, aspartate => homoserine => threonine (M00018)
  Glycine cleavage system (M00621)
